Organism: Populus alba x Populus glandulosa

Ligands in cell-cell communication lists:
- Pag.B12G000217.4.v3.1: listed by PlantPhoneDB; from orthologs

Receptor: Pag.A05G002441.1.v3.1